Organism: Mus musculus
Source: Rat Genome Database Pathway Ontology annotations
Evidence codes: ISO sequence orthology

Genes annotated directly: ISO from SMPDB (30):
Abat, Acaa2, Acad8, Acadm, Acads, Acadsb, Acat1, Aldh2, Aldh6a1, Aox1, Auh, Bcat1, Bckdha, Bckdhb, Dbt, Dld, Echs1, Hibadh, Hibch, Hmgcl, Hmgcs2, Hsd17b10, Ivd, Mccc1, Mccc2,
Mcee, Mmut, Oxct1, Pcca, Pccb

Pathway: maple syrup urine disease pathway
An autosomal recessive condition resulting from alterations in branched-chain amino acid metabolic pathways. It has several forms and a range of phenotypes.
Identifier: PW:0001870
Synonyms: branched chain ketoaciduria pathway; dihydrolipoamide dehydrogenase deficiency pathway; ketoacidemia pathway
Parent terms: is a inborn error of amino acid metabolism pathway; is a inborn error of brain metabolic pathway
